Lacticaseibacillus rhamnosus IDCC 3201
======================================

Carbohydrate-active enzymes of this genome, by CAZy family (locus or protein name [GenBank protein]).
Taxonomy ID: 47715
Lineage: cellular organisms; Bacteria; Bacillati; Bacillota; Bacilli; Lactobacillales; Lactobacillaceae; Lacticaseibacillus
Glycoside Hydrolases (GH) in 41 proteins; GlycosylTransferases (GT) in 35 proteins; Polysaccharide Lyases (PL) in 1 proteins; Carbohydrate Esterases (CE) in 3 proteins; Carbohydrate-Binding Modules (CBM) in 5 proteins

GH1 (7): GEK51_08860 [QFV10922.1]; GEK51_06750 [QFV10567.1]; GEK51_12810 (LacG) [QFV11586.1]; GEK51_13350 [QFV11684.1]; GEK51_14170 (LacG) [QFV11828.1]; GEK51_01400 [QFV09617.1]; GEK51_12040 [QFV11448.1]
GH2 (1): GEK51_11440 (UidA) [QFV11347.1]
GH4 (2): GEK51_13305 [QFV11676.1]; GEK51_10065 [QFV11104.1]
GH13 (7): GEK51_06310 [QFV10485.1]; GEK51_05920 [QFV10417.1]; GEK51_08880 (TreC) [QFV10925.1]; GEK51_08810 [QFV10916.1]; GEK51_13950 (TreC) [QFV11791.1]; GEK51_13260 [QFV11669.1]; GEK51_09975 [QFV11088.1]
GH25 (4): GEK51_01235 [QFV09591.1]; GEK51_00115 [QFV09398.1]; GEK51_13495 [QFV11708.1]; GEK51_05785 [QFV10391.1]
GH29 (3): GEK51_09840 [QFV11066.1]; GEK51_10290 [QFV11146.1]; GEK51_05135 [QFV10283.1]
GH30 (1): GEK51_11480 [QFV11353.1]
GH31+CBM32 (1): GEK51_10330 [QFV11154.1]
GH35 (1): GEK51_12875 [QFV11599.1]
GH36 (2): GEK51_00940 [QFV09540.1]; GEK51_06185 [QFV10462.1]
GH59 (1): GEK51_11500 [QFV11357.1]
GH65 (1): GEK51_00665 [QFV09490.1]
GH73 (1): GEK51_01460 [QFV09627.1]
GH78 (1): GEK51_08020 [QFV10795.1]
GH88 (1): GEK51_10020 [QFV11095.1]
GH115 (1): GEK51_10565 (fragment) [QFV11197.1]
GH136 (1): GEK51_09980 [QFV11089.1]
GH170 (3): GEK51_11815 [QFV11414.1]; GEK51_10660 [QFV11214.1]; GEK51_06170 [QFV10459.1]
GT2 (11): GEK51_14140 [QFV11824.1]; GEK51_05775 [QFV10390.1]; GEK51_01365 [QFV09611.1]; GEK51_06060 [QFV10439.1]; GEK51_06050 [QFV10437.1]; GEK51_12650 [QFV11558.1]; GEK51_01430 [QFV09622.1]; GEK51_14375 [QFV11863.1]; GEK51_05825 [QFV10399.1]; GEK51_05800 [QFV10394.1]; GEK51_06040 [QFV10435.1]
GT4 (10): GEK51_12910 [QFV11606.1]; GEK51_07220 [QFV10651.1]; GEK51_01540 [QFV09641.1]; GEK51_06045 [QFV10436.1]; GEK51_10925 [QFV11260.1]; GEK51_07225 [QFV10652.1]; GEK51_15140 [QFV11972.1]; GEK51_15145 [QFV11973.1]; GEK51_05770 [QFV10389.1]; GEK51_12905 [QFV11605.1]
GT5 (1): GEK51_05930 (GlgA) [QFV10419.1]
GT8 (2): GEK51_00930 [QFV09538.1]; GEK51_00925 [QFV09537.1]
GT28 (1): GEK51_02265 (MurG) [QFV09769.1]
GT32 (1): GEK51_05820 [QFV10398.1]
GT35 (1): GEK51_05925 (GlgP) [QFV10418.1]
GT51 (3): GEK51_04640 [QFV10200.1]; GEK51_03335 [QFV09962.1]; GEK51_14895 [QFV11953.1]
GT111 (1): GEK51_06025 [QFV10433.1]
GT119 (2): GEK51_02515 [QFV09812.1]; GEK51_01775 [QFV09683.1]
GT122 (1): GEK51_05750 [QFV10385.1]
GT125 (1): GEK51_06055 [QFV10438.1]
PL12 (1): GEK51_09990 [QFV11090.1]
CE4 (1): GEK51_05740 [QFV10383.1]
CE9 (2): GEK51_05050 (NagA) [QFV10272.1]; GEK51_12870 (NagA) [QFV11598.1]
CBM34+GH13 (1): GEK51_00660 [QFV12089.1]
CBM48+GH13 (1): GEK51_05945 (GlgB) [QFV10422.1]
CBM50 (2): GEK51_05590 [QFV10358.1]; GEK51_02810 [QFV09865.1]